DTDP-L-rhamnose biosynthesis in Pedobacter petrophilus

Class: Carbohydrate biosynthesis. Proteins placed by automatic annotation (unreviewed entries).

Member: dTDP-4-dehydrorhamnose 3,5-epimerase (EC 5.1.3.13). Genes: rfbC (GJU39_11475, A0A7K0FYQ6)
  dTDP-4-dehydro-6-deoxy-alpha-D-glucose = dTDP-4-dehydro-beta-L-rhamnose [RHEA:16969]
Member: dTDP-4-dehydrorhamnose reductase (EC 1.1.1.133). Genes: GJU39_01970 (A0A7K0FU41), rfbD (GJU39_11470, A0A7K0FYP2)
  dTDP-beta-L-rhamnose + NADP(+) = dTDP-4-dehydro-beta-L-rhamnose + NADPH + H(+) [RHEA:21796]
